Transport of RCbl within the body

Organism: Saccharomyces cerevisiae
Source: Reactome R-SCE-9758890; GO: cobalamin transport (GO:0015889)

Inferred computationally, by protein orthology, from the curated human pathway; names of forms and residue numbers follow that pathway's proteins.

Part of: Cobalamin (Cbl, vitamin B12) transport and metabolism

PMID: 19832808, 33797888, 22547309, 8487649

Steps:

1. ABCC1 transports cytosolic RCbl to extracellular region
Reaction: ATP [cytosol] + RCbl [cytosol] + H2O [cytosol] => Pi [cytosol] + ADP [cytosol] + RCbl [extracellular region]
Enzyme or catalyst: Homologues of ABCC1 [plasma membrane], ABC-type vitamin B12 transporter activity (EC 7.6.2.8)
Where:
  RCbl = R-cob(III)alamin
  Homologues of ABCC1 = any of ABCC1 (BPT1), ABCC1 (YCF1)
PMID: 21511966, 22547309

Participating genes (2): BPT1, YCF1